Organism: Blautia obeum. Proteins placed by automatic annotation (unreviewed entries).

Sub-pathway: (S)-tetrahydrodipicolinate from L-aspartate
Step 1 of 4: aspartate kinase (EC 2.7.2.4). Genes: lysC (ROSSTS7063_00225, A0A564S847), yclM (ROSSTS7063_00953, A0A564ST86)
  L-aspartate + ATP = 4-phospho-L-aspartate + ADP [RHEA:23776]
Step 3 of 4: 4-hydroxy-tetrahydrodipicolinate synthase (EC 4.3.3.7). Genes: dapA_1 (ROSSTS7063_00267, A0A174APW1)
  L-aspartate 4-semialdehyde + pyruvate = (2S,4S)-4-hydroxy-2,3,4,5-tetrahydrodipicolinate + H2O + H(+) [RHEA:34171]
Step 4 of 4: 4-hydroxy-tetrahydrodipicolinate reductase (EC 1.17.1.8). Genes: dapB (ROSSTS7063_00266, A0A174LBT2)
  (S)-2,3,4,5-tetrahydrodipicolinate + NADP(+) + H2O = (2S,4S)-4-hydroxy-2,3,4,5-tetrahydrodipicolinate + NADPH + H(+) [RHEA:35331]
  (S)-2,3,4,5-tetrahydrodipicolinate + NAD(+) + H2O = (2S,4S)-4-hydroxy-2,3,4,5-tetrahydrodipicolinate + NADH + H(+) [RHEA:35323]

Sub-pathway: DL-2,6-diaminopimelate from (S)-tetrahydrodipicolinate
Step 1 of 1: diaminopimelate dehydrogenase (EC 1.4.1.16). Genes: ddh (ROSSTS7063_01562, A0A173ZTR8)
  meso-2,6-diaminopimelate + NADP(+) + H2O = (S)-2-amino-6-oxoheptanedioate + NH4(+) + NADPH + H(+) [RHEA:13561]

Sub-pathway: LL-2,6-diaminopimelate from (S)-tetrahydrodipicolinate (aminotransferase route)
Step 1 of 1: LL-diaminopimelate aminotransferase (EC 2.6.1.83). Genes: dapL_2 (ROSSTS7063_02830, A0A173XVV9)
  (2S,6S)-2,6-diaminopimelate + 2-oxoglutarate = (S)-2,3,4,5-tetrahydrodipicolinate + L-glutamate + H2O + H(+) [RHEA:23988]

Sub-pathway: DL-2,6-diaminopimelate from LL-2,6-diaminopimelate
Step 1 of 1: diaminopimelate epimerase (EC 5.1.1.7). Genes: dapF_1 (ROSSTS7063_00230, A0A564S6F3), dapF_2 (ROSSTS7063_01439, A0A564T9X1)
  (2S,6S)-2,6-diaminopimelate = meso-2,6-diaminopimelate [RHEA:15393]

Pathway: L-lysine biosynthesis via DAP pathway (amino-acid biosynthesis) in Blautia obeum.
